Protein homeostasis > ubiquitin-proteasome system > N-degron pathways > Arg/N-degron pathway > N-terminal modification > cysteine oxidase (PCO)
Daucus carota, MapMan bin assignment (PLAZA 5.0)

Identifier: 19.2.1.2.1.1
Parent bin: Protein homeostasis > ubiquitin-proteasome system > N-degron pathways > Arg/N-degron pathway > N-terminal modification

Genes assigned to this bin (9):
- DCAR_011152
- DCAR_023149
- DCAR_006721
- DCAR_009774
- DCAR_011151
- DCAR_020043
- DCAR_022543
- DCAR_013275
- DCAR_013484
